Ascorbate and aldarate metabolism - Glycine soja (wild soybean)
KEGG pathway gsj00053
Organism: Glycine soja (wild soybean) (Eukaryotes > Plants > Eudicots > Pea family)
Genes are placed on KEGG's reference pathway by orthology. The organism may not use every step.
Class: Metabolism > Carbohydrate metabolism

Ascorbate biosynthesis, plants, fructose-6P => ascorbate (module M00114, complete in this genome)
(1) D-Fructose 6-phosphate => D-Mannose 6-phosphate. D-Mannose 6-phosphate <=> D-Fructose 6-phosphate (R00772, EC 5.3.1.8). Catalysed by mannose-6-phosphate isomerase: 114381945, 114396828, 114398560, 114398564, 114423846.
(2) D-Mannose 6-phosphate <=> D-Mannose 1-phosphate (R01818, EC 5.4.2.8). Catalysed by phosphomannomutase: 114395186, 114425242.
(3) D-Mannose 1-phosphate => GDP-mannose. GTP + D-Mannose 1-phosphate <=> Diphosphate + GDP-mannose (R00885, EC 2.7.7.13). Catalysed by mannose-1-phosphate guanylyltransferase: 114382432, 114384850, 114396551, 114398607, 114400834, 114409787, 114416484.
(4) GDP-mannose <=> GDP-L-galactose (R00889, EC 5.1.3.18). Catalysed by GDP-D-mannose 3', 5'-epimerase: 114407699, 114398160, 114400533, 114403164, 114371997.
(5) GDP-L-galactose => beta-L-Galactose 1-phosphate. GDP-L-galactose + D-Mannose 1-phosphate <=> beta-L-Galactose 1-phosphate + GDP-mannose (R07678, EC 2.7.7.69). Catalysed by GDP-L-galactose phosphorylase: 114402435, 114395384, 114383348.
(6) beta-L-Galactose 1-phosphate => L-Galactose. beta-L-Galactose 1-phosphate + H2O <=> L-Galactose + Orthophosphate (R07674, EC 3.1.3.93). Catalysed by inositol-phosphate phosphatase / L-galactose 1-phosphate phosphatase: 114420225, 114367021, 114388732; inositol-phosphate phosphatase / L-galactose 1-phosphate phosphatase / histidinol-phosphatase: 114414466, 114408443.
(7) L-Galactose => L-Galactono-1,4-lactone. L-Galactose + NAD+ <=> L-Galactono-1,4-lactone + NADH + H+ (R07675, EC 1.1.1.316). Catalysed by L-galactose dehydrogenase: 114421349.
(8) L-Galactono-1,4-lactone => Ascorbate. L-Galactono-1,4-lactone + 2 Ferricytochrome c <=> Ascorbate + 2 Ferrocytochrome c + 2 H+ (R00640, EC 1.3.2.3). Catalysed by L-galactono-1,4-lactone dehydrogenase: 114391681, 114372241.

UDP-GlcA biosynthesis, myo-inositol => GlcA => UDP-GlcA (module M00994, complete in this genome)
(1) myo-Inositol => D-Glucuronate. myo-Inositol + Oxygen <=> D-Glucuronate + H2O (R01184, EC 1.13.99.1). Catalysed by inositol oxygenase: 114413528, 114418886, 114422354, 114407457, 114417971.
(2) D-Glucuronate <=> D-Glucuronate 1-phosphate. ATP + D-Glucuronate <=> ADP + D-Glucuronate 1-phosphate (R01476, EC 2.7.1.43). Catalysed by glucuronokinase: 114411638.
(3) D-Glucuronate 1-phosphate => UDP-glucuronate. UTP + D-Glucuronate 1-phosphate <=> Diphosphate + UDP-glucuronate (R01381, EC 2.7.7.64). Catalysed by UDP-sugar pyrophosphorylase: 114415459, 114410378.

UDP-GlcA/GalA biosynthesis, UDP-Glc => UDP-GlcA => UDP-GalA (module M00999, complete in this genome)
(1) UDP-glucose => UDP-glucuronate. UDP-glucose + H2O + 2 NAD+ <=> UDP-glucuronate + 2 NADH + 2 H+ (R00286, EC 1.1.1.22). Catalysed by UDPglucose 6-dehydrogenase: 114411818, 114395932, 114422691, 114400269, 114411947, 114387222, 114392613, 114382397.
(2) UDP-glucuronate <=> UDP-D-galacturonate (R01385, EC 5.1.3.6). Catalysed by UDP-glucuronate 4-epimerase: 114412882, 114396477, 114422698, 114412094, 114405888, 114425065, 114417336, 114393853, 114393126, 114382142, 114394841.

Further reactions
D-Glucuronate <=> L-Gulonate. L-Gulonate + NADP+ <=> D-Glucuronate + NADPH + H+ (R01481, EC 1.1.1.2). Catalysed by alcohol dehydrogenase (NADP+): 114425569, 114396119, 114406198, 114406200, 114406202, 114415001, 114425141, 114395431, 114415017, 114396606.
L-Gulono-1,4-lactone => L-xylo-Hexulonolactone. L-Gulono-1,4-lactone + Oxygen <=> L-xylo-Hexulonolactone + Hydrogen peroxide (R03184, EC 1.1.3.8). Catalysed by L-gulonolactone oxidase: 114394243, 114418271, 114407834, 114398327, 114399603, 114388930, 114389546, 114390298.
D-Glucuronolactone <=> D-Glucarate. D-Glucuronolactone + NAD+ + 2 H2O <=> D-Glucarate + NADH + H+ (R02957, EC 1.2.1.3). Catalysed by aldehyde dehydrogenase (NAD+): 114420931, 114416464, 114410409, 114423167, 114415421, 114396613, 114409982, 114393880, 114389384, 114374306, 114380160, 114380766, 114372871, 114383616, 114381773, 114375692, 114386778, 114379111; aldehyde dehydrogenase family 7 member A1: 114386830, 114367858.
2,5-Dioxopentanoate <=> 2-Oxoglutarate. 2,5-Dioxopentanoate + NADP+ + H2O <=> 2-Oxoglutarate + NADPH + H+ (R00264, EC 1.2.1.3). Catalysed by aldehyde dehydrogenase (NAD+): 114420931, 114416464, 114410409, 114423167, 114415421, 114396613, 114409982, 114393880, 114389384, 114374306, 114380160, 114380766, 114372871, 114383616, 114381773, 114375692, 114386778, 114379111.
Ascorbate => Dehydroascorbate. Oxygen + 2 Ascorbate <=> 2 Dehydroascorbate + 2 H2O (R00068, EC 1.10.3.3). Catalysed by L-ascorbate oxidase: 114419828, 114419830, 114403052, 114402378, 114402561, 114403173, 114381896, 114384252, 114382306.
Dehydroascorbate <=> Ascorbate. Dehydroascorbate + 2 Glutathione <=> Glutathione disulfide + Ascorbate (R01108, EC 1.8.5.1). Catalysed by glutathione dehydrogenase/transferase: 114403797, 114381018, 114370026, 114394539.
Monodehydroascorbate => Ascorbate. NAD+ + 2 Ascorbate <=> NADH + 2 Monodehydroascorbate + H+ (R00095, EC 1.6.5.4). Catalysed by monodehydroascorbate reductase (NADH): 114400220, 114421044, 114382216, 114390772, 114372005.
Ascorbate => Dehydroascorbate. Ascorbate + 2 Ferricytochrome c <=> Dehydroascorbate + 2 Ferrocytochrome c + 2 H+ (R07679, EC 1.3.2.3). Catalysed by L-galactono-1,4-lactone dehydrogenase: 114391681, 114372241.
Ascorbate => Monodehydroascorbate. 2 Ascorbate + Hydrogen peroxide <=> 2 Monodehydroascorbate + 2 H2O (R09540, EC 1.11.1.11). Catalysed by L-ascorbate peroxidase: 114411121, 114410407, 114414979, 114419669, 114415422, 114374032, 114375739, 114380179, 114379910, 114373310, 114374988.
GDP-mannose <=> GDP-L-gulose (R07672, EC 5.1.3.18). Catalysed by GDP-D-mannose 3', 5'-epimerase: 114407699, 114398160, 114400533, 114403164, 114371997.
GDP-L-gulose <=> GDP-L-galactose (R07673, EC 5.1.3.-). Catalysed by GDP-D-mannose 3', 5'-epimerase: 114407699, 114398160, 114400533, 114403164, 114371997.

Compounds on the reference map, across all species
Pyruvate; 2-Oxoglutarate; UDP-glucose; Ascorbate; GDP-mannose; myo-Inositol; UDP-glucuronate; D-Glucuronate; D-Arabinose; D-Xylulose 5-phosphate; L-Arabinose; D-Galacturonate; 2,5-Dioxopentanoate; L-Arabinonate; D-Tagaturonate; UDP-D-galacturonate; 3-Dehydro-L-gulonate; D-Arabinono-1,4-lactone; 5-Dehydro-4-deoxy-D-glucarate; 2-Dehydro-3-deoxy-L-arabinonate; L-Gulonate; D-Glucarate; D-Arabinonate; D-Galactarate; L-Gulono-1,4-lactone; Monodehydroascorbate; L-Ribulose 5-phosphate; L-Arabinono-1,4-lactone; L-Galactono-1,4-lactone; 2-Hydroxy-3-oxopropanoate; Threonate; L-Galactose; GDP-L-galactose; D-Glucuronolactone; beta-D-Glucuronoside; 3-Dehydro-L-threonate; L-xylo-Hexulonolactone; L-Xylulose 5-phosphate; 2-Dehydro-3-deoxy-D-xylonate; 2-Dehydro-3-deoxy-D-glucarate; 1-Phospho-alpha-D-galacturonate; (4R,5S)-4,5,6-Trihydroxy-2,3-dioxohexanoate; D-Glucuronate 1-phosphate; L-Xylonate; L-Lyxonate; Dehydroascorbate; Dehydro-D-arabinono-1,4-lactone; 3-Dehydro-L-gulonate 6-phosphate; L-Gulose; L-Gulose 1-phosphate; GDP-L-gulose; beta-L-Galactose 1-phosphate; L-Galactonate; L-Ascorbate 6-phosphate; D-Galactaro-1,5-lactone; D-Galactaro-1,4-lactone; L-Galactono-1,5-lactone

Modules complete in this genome
Ascorbate biosynthesis, plants, fructose-6P => ascorbate (M00114)
UDP-GlcA/GalA biosynthesis, UDP-Glc => UDP-GlcA => UDP-GalA (M00999)
UDP-GlcA biosynthesis, myo-inositol => GlcA => UDP-GlcA (M00994)

Related pathways
Citrate cycle (TCA cycle); Pentose and glucuronate interconversions; Fructose and mannose metabolism; Amino sugar and nucleotide sugar metabolism; Glyoxylate and dicarboxylate metabolism
